Abscisic acid (ABA) mediated signaling

Organism: Capsella rubella
Source: Plant Reactome R-CRU-3899351; GO: abscisic acid-activated signaling pathway (GO:0009738)

Inferred computationally, by protein orthology, from the curated rice pathway; names of forms and residue numbers follow that pathway's proteins.

Part of: ABA biosynthesis and mediated signaling; Response to Drought; HSFA7/ HSFA6B-regulatory network-induced by drought and ABA.; Response to salinity

Steps (the source gives no order; links and order are inferred where one step's product is used by another):

Step 1: SnRK2 + ATP => phospho-SnRK2 + ADP
Inputs: ATP + Homologues of SnRK2-like
Outputs: ADP + Homologues of phospho-SnRK2 like
Compartment: cytosol
Catalyst: Homologues of SnRK2-like, protein kinase activity
Where:
  Homologues of SnRK2-like = any of Carubv10017507m, Carubv10005110m
  Homologues of phospho-SnRK2 like = any of phospho-Carubv10017507m, phospho-Carubv10005110m
  phospho-Carubv10017507m: with phosphorylated residue
  phospho-Carubv10005110m: with phosphorylated residue
Next: step 3

Step 2: CPK6-like + 6 Ca++ -> activated CPK6-like
Inputs: 4 Ca2+ + Homologues of CPK6 like
Outputs: Activated CPK6 like
Compartment: cytosol
Inhibited by: Homologues of PP2C-like
Where:
  Homologues of CPK6 like = any of Carubv10008949m, Carubv10006526m, Carubv10000785m
  Activated CPK6 like = complex of 4 Ca2+, Homologues of CPK6 like
  Homologues of PP2C-like = any of Carubv10009389m, Carubv10026433m, Carubv10004852m, Carubv10020493m, Carubv10020401m
Next: step 3

Step 3: SLAC1-like + ATP => phospho-SLAC1-like + ATP
Inputs: ATP [cytosol] + Carubv10011981m [plasma membrane]
Outputs: ADP [cytosol] + phospho-Carubv10011981m [plasma membrane]
Catalyst: Homologues of phospho-SnRK2 like [cytosol], protein kinase activity
Positive regulators: Activated CPK6 like [cytosol]
Where:
  phospho-Carubv10011981m: with phosphorylated residue

Step 4: PP2C and SAPK8 form an PP2C:SAPK8 complex
Inputs: Homologues of PP2C-like + Homologues of SnRK2-like
Outputs: PP2C:SnRK2 heterodimer
Compartment: cytosol
Where:
  PP2C:SnRK2 heterodimer = complex of Homologues of PP2C-like, Homologues of SnRK2-like

Step 5: KAT1-like + ATP -> phospho-KAT1-like + ADP
Inputs: Homologues of KAT1 like [plasma membrane] + ATP [cytosol]
Outputs: ADP [cytosol] + Homologues of phospho KAT1 like [plasma membrane]
Where:
  Homologues of KAT1 like = any of Carubv10004269m, Carubv10027805m
  Homologues of phospho KAT1 like = any of phospho-Carubv10004269m, phospho-Carubv10027805m
  phospho-Carubv10004269m: with phosphorylated residue
  phospho-Carubv10027805m: with phosphorylated residue

Genes (13): Carubv10000785m, Carubv10004269m, Carubv10004852m, Carubv10005110m, Carubv10006526m, Carubv10008949m, Carubv10009389m, Carubv10011981m, Carubv10017507m, Carubv10020401m, Carubv10020493m, Carubv10026433m, Carubv10027805m